SPIB: predicted functional interactions
Reactome functional interaction network. Organism: Homo sapiens.

SPIB has a predicted functional interaction (classifier score) with E2F2 (0.91), E2F3 (0.93), ERG (0.89), FOXE3 (0.90), IKZF3 (0.90).